MapMan bin: Photosynthesis > photophosphorylation > photosystem I > LHC-I complex > component LHCa4
Species: Cenchrus purpureus
Database: MapMan bin assignment (PLAZA 5.0)
Identifier: 1.1.4.1.4
Parent bin: Photosynthesis > photophosphorylation > photosystem I > LHC-I complex

Genes assigned to this bin (2):
- GWHGAORA002104
- GWHGAORA036456
